L-cysteine biosynthesis in beta proteobacterium KB13

Class: Amino-acid biosynthesis. Proteins placed by automatic annotation (unreviewed entries).

Sub-pathway: L-cysteine from L-serine
Step 2 of 2: cysteine synthase (EC 2.5.1.47). Genes: cysM (KB13_905, B6BUM3)
  O-acetyl-L-serine + hydrogen sulfide = L-cysteine + acetate [RHEA:14829]
